Pathway: Tuberculosis - Orcinus orca (killer whale)
KEGG pathway oor05152
Organism: Orcinus orca (killer whale) (Eukaryotes > Animals > Mammals > Artiodactyla)
The steps and any description are KEGG's general ones. This genome's genes are matched to them by orthology.
Class: Human Diseases > Infectious disease: bacterial

Tuberculosis, or TB, is an infectious disease caused by Mycobacterium tuberculosis. One third of the world's population is thought to be infected with TB. About 90% of those infected result in latent infections, and about 10% of latent infections develop active diseases when their immune system is impaired due to the age, other diseases such as AIDS or exposure to immunosuppressive drugs. TB is transmitted through the air and primarily attacks the lungs, then it can spread by the circulatory system to other parts of body. Once TB bacilli have entered the host by the respiratory route and infected macrophages in the lungs, they interfere with phagosomal maturation, antigen presentation, apoptosis and host immune system to establish persistent or latent infection.

[Interactions and regulation (reference wiring, genes placed by orthology)]
* TNF activates TNFRSF1A.
* TNFRSF1A activates FADD.
* The complex of TRADD + FADD activates CASP8.
* CASP8 activates CASP10, BID and CASP3.
* BID indirectly activates BAX.
* BAX indirectly activates the complex of 105747906 [CYC] group (105747906 [CYC], 101283052 [CYC], 101275631 [CYC], 105747703 [CYC], 101272869 [CYC], 117203203 [CYC]) + APAF1 + CASP9.
* The complex of 105747906 [CYC] group + APAF1 + CASP9 activates CASP3.
* IFNG activates IFNGR1.
* IFNGR2 activates JAK1.
* JAK1 activates STAT1 by phosphorylation.
* STAT1 induces expression of CIITA and NOS2.
* CIITA activates RFX5/RFXANK/RFXAP, NFYA/NFYB/NFYC and CREB1.
* CREB1 induces expression of 101275987 [MHC2] group (101275987 [MHC2], 101287624 [MHC2], 101287882 [MHC2], 101277081 [MHC2], 101276823 [MHC2], 101288385 [MHC2], 101289225 [MHC2]) and CD74.
* NFYA/NFYB/NFYC induces expression of 101275987 [MHC2] group and CD74.
* RFX5/RFXANK/RFXAP induces expression of 101275987 [MHC2] group and CD74.
* Calcium cation indirectly activates CASP9 and CAMK2D group (CAMK2D, CAMK2B, CAMK2G, CAMK2A).
* CAMK2D group activates STAT1 by phosphorylation.
* AKT2/AKT3/AKT1 inhibits BAD by phosphorylation.
* BAD dissociates from BCL2.
* BCL2 indirectly inhibits the complex of 105747906 [CYC] group + APAF1 + CASP9.
* 105747906 [CYC] group activates CASP3.
* Mycobacterial trehalose dimycolate/Trehalose-6,6'-dibehenate activates 101283525 [CLEC4E].
* IL10 activates the complex of IL10RA + IL10RB.
* The complex of IL10RA + IL10RB inhibits CTSS.
* CTSS indirectly activates RFX5/RFXANK/RFXAP and NFYA/NFYB/NFYC.
* CTSS activates CREB1.
* The complex of 101283525 [CLEC4E] + FCER1G activates SYK.
* SYK activates CARD9.
* The complex of CLEC7A + SRC activates SYK.
* The complex of CARD9 + MALT1 + BCL10/105748039 [BCL10] indirectly activates NFKB1/RELA.
* NFKB1/RELA induces expression of CEBPB/CEBPG/101278254 [CEBPG], NOS2, TNF, IL6, IL12A/IL12B, IL18, IL23A and IL1A/IL1B.
* CEBPB/CEBPG/101278254 [CEBPG] inhibits CIITA.
* Lipoarabinomannan activates the complex of TLR2 + TLR1/TLR6.
* The complex of TLR2 + TLR1/TLR6 activates MYD88.
* Triacylated phosphatidyl-myo-inositol dimannoside/Tetraacylated phosphatidyl-myo-inositol dimannoside/Triacylated phosphatidyl-myo-inositol hexamannoside activates the complex of TLR2 + TLR1/TLR6.
* Lipomannan activates the complex of TLR2 + TLR1/TLR6.
* CD14 activates TLR2.
* The complex of MYD88 + TIRAP activates IRAK4 and FADD.
* The complex of MYD88 + TIRAP indirectly activates 101284262 [CYP27B1] and VDR.
* IRAK4 activates IRAK1/IRAK2.
* IRAK1/IRAK2 activates TRAF6.
* TRAF6 indirectly activates NFKB1/RELA, MAPK13 group (MAPK13, MAPK14, 101287579 [P38], 101287833 [P38]), MAPK1/MAPK3 and MAPK9/MAPK10/MAPK8.
* MAPK13 group indirectly induces expression of NOS2, TNF, IL6, IL12A/IL12B, IL18, IL23A and IL1A/IL1B.
* MAPK9/MAPK10/MAPK8 indirectly induces expression of NOS2, TNF, IL6, IL12A/IL12B, IL18, IL23A and IL1A/IL1B.
* MAPK1/MAPK3 indirectly induces expression of NOS2, TNF, IL6, IL12A/IL12B, IL18, IL23A and IL1A/IL1B.
* VDR indirectly activates 101282698 [CAMP] group (101282698 [CAMP], 101282948 [CAMP], 101280877 [CAMP], 117198145 [CAMP]).
* NOD2 activates RIPK2.
* RIPK2 indirectly activates NFKB1/RELA, MAPK13 group, MAPK1/MAPK3 and MAPK9/MAPK10/MAPK8.
* HSPA9/101271413 [dnaK] activates the complex of TLR2 + TLR1/TLR6 and TLR4.
* TLR4 activates MYD88.
* HSPD1/101274177 [groEL] activates TLR4.
* Lipopolysaccharide activates TLR4.
* Mannose-capped lipoarabinomannan inhibits the complex of TLR2 + TLR1/TLR6.
* CD14 activates TLR4.
* RHOA activates RAF1 by phosphorylation.
* RAF1 activates NFKB1/RELA by phosphorylation.
* 101289148 [TLR9] activates MYD88.
* MYD88 indirectly induces expression of 101274041 [IFNA] group (101274041 [IFNA], 101275016 [IFNA], 101275275 [IFNA], 101287367 [IFNA], 125964698 [IFNA], 125964699 [IFNA], 125964701 [IFNA], 125964702 [IFNA], 125964703 [IFNA]) and IFNB1.
* Triacylated phosphatidyl-myo-inositol hexamannoside/Tetraacylated phosphatidyl-myo-inositol hexamannoside activates CD209.
* CD209 binds the complex of ARHGEF12 + RHOA and the complex of LSP1 + KSR1 + PLK3.
* CD209 indirectly activates IL10 and TGFB1/TGFB2/TGFB3.
* The complex of LSP1 + KSR1 + PLK3 binds RAF1.
* Lipomannan activates CD209.
* Mannose-capped lipoarabinomannan activates CD209.
* C3 activates CR1.
* Calcitriol activates VDR.
* Triacylated phosphatidyl-myo-inositol dimannoside/Tetraacylated phosphatidyl-myo-inositol dimannoside/Triacylated phosphatidyl-myo-inositol hexamannoside activates the complex of ITGB2 + ITGAM.
* C3 activates the complex of 101288051 [ITGAX] + ITGB2 and the complex of ITGB2 + ITGAM.
* 1-Phosphatidyl-D-myo-inositol activates PIK3C3.
* The complex of RAB5A group (RAB5A, RAB5B, RAB5C, 101275059 [RAB5A]) + PIK3C3 activates 1-Phosphatidyl-1D-myo-inositol 3-phosphate.
* 1-Phosphatidyl-1D-myo-inositol 3-phosphate indirectly activates EEA1.
* The complex of EEA1 + RAB5A group indirectly activates RAB7A.
* RAB7A indirectly activates CTSD, ATP6V0A4 group (ATP6V0A4, ATP6V0A1, TCIRG1, ATP6V0A2, ATP6V0D2, ATP6V0D1, ATP6V1H, ATP6AP1, ATP6V0C, ATP6V0B) and LAMP2/LAMP1.
* Triacylated phosphatidyl-myo-inositol pentamannoside/Tetraacylated phosphatidyl-myo-inositol pentamannoside/Triacylated phosphatidyl-myo-inositol hexamannoside activates PLA2R1/MRC1/MRC2.
* PLA2R1/MRC1/MRC2 indirectly activates IL10 and TGFB1/TGFB2/TGFB3.
* Mannose-capped lipoarabinomannan indirectly inhibits SPHK2/SPHK1.
* Mannose-capped lipoarabinomannan activates PLA2R1/MRC1/MRC2.
* Mannose-capped lipoarabinomannan inhibits the complex of ITGB2 + ITGAM and the complex of 101288051 [ITGAX] + ITGB2.
* SPHK2/SPHK1 activates Sphingosine 1-phosphate.
* Calcium cation activates CALML6 group (CALML6, CALM2, CALM1, CALM3, 101282017 [CALM], 105748632 [CALM], 101284096 [CALM], 125961823 [CALM], 125961824 [CALM], 125961825 [CALM], 125961826 [CALM], 125961827 [CALM], 125961828 [CALM]).
* CALML6 group activates CAMK2D group and PPP3CC group (PPP3CC, PPP3CA, PPP3CB, PPP3R2, PPP3R1).
* CAMK2D group activates PIK3C3.

[Genes]
* TNF (101269870): tumor necrosis factor [K03156]
* TNFRSF1A (101282502): tumor necrosis factor receptor superfamily member 1A [K03158]
* TRADD (101271709): tumor necrosis factor receptor type 1-associated DEATH domain protein [K03171]
* FADD (101272962): FAS-associated death domain protein isoform X1 [K02373]
* CASP8 (101281780): caspase-8 isoform X1 [K04398; EC 3.4.22.61]
* CASP10 (101282021): caspase-10 isoform X1 [K04400; EC 3.4.22.63]
* CASP3 (101289847): caspase-3 isoform X2 [K02187; EC 3.4.22.56]
* BID (101277745): BH3-interacting domain death agonist isoform X1 [K04726]
* BAX (101285349): apoptosis regulator BAX isoform X1 [K02159]
* 105747906: cytochrome c [K08738]
* 101283052: cytochrome c [K08738]
* 101275631: cytochrome c [K08738]
* 105747703: cytochrome c [K08738]
* 101272869: cytochrome c [K08738]
* 117203203: cytochrome c [K08738]
* CASP9 (101271677): caspase-9 isoform X1 [K04399; EC 3.4.22.62]
* APAF1 (101280303): apoptotic protease-activating factor 1 isoform X4 [K02084]
* AKT2 (101272095): RAC-beta serine/threonine-protein kinase isoform X1 [K04456; EC 2.7.11.1]
* AKT3 (101288103): RAC-gamma serine/threonine-protein kinase isoform X2 [K04456; EC 2.7.11.1]
* AKT1 (101273316): RAC-alpha serine/threonine-protein kinase isoform X2 [K04456; EC 2.7.11.1]
* BAD (101274967): bcl2-associated agonist of cell death [K02158]
* BCL2 (101276750): apoptosis regulator Bcl-2 [K02161]
* CAMK2D (101269181): calcium/calmodulin-dependent protein kinase type II subunit delta isoform X16 [K04515; EC 2.7.11.17]
* CAMK2B (101287513): calcium/calmodulin-dependent protein kinase type II subunit beta isoform X5 [K04515; EC 2.7.11.17]
* CAMK2G (101281498): calcium/calmodulin-dependent protein kinase type II subunit gamma isoform X8 [K04515; EC 2.7.11.17]
* CAMK2A (101271879): calcium/calmodulin-dependent protein kinase type II subunit alpha isoform X1 [K04515; EC 2.7.11.17]
* IFNG (101282933): interferon gamma [K04687]
* IFNGR1 (101276054): interferon gamma receptor 1 [K05132]
* IFNGR2 (101279441): interferon gamma receptor 2 isoform X1 [K05133]
* JAK1 (101275383): tyrosine-protein kinase JAK1 [K11217; EC 2.7.10.2]
* STAT1 (101272458): signal transducer and activator of transcription 1-alpha/beta isoform X1 [K11220]
* CIITA (101290378): MHC class II transactivator isoform X1 [K08060; EC 2.7.11.1]
* RFX5 (101278537): DNA-binding protein RFX5 isoform X3 [K08061]
* RFXANK (101269571): DNA-binding protein RFXANK isoform X1 [K08062]
* RFXAP (101287764): regulatory factor X-associated protein [K08063]
* NFYA (101278637): nuclear transcription factor Y subunit alpha isoform X1 [K08064]
* NFYB (101288651): nuclear transcription factor Y subunit beta isoform X2 [K08065]
* NFYC (101279629): nuclear transcription factor Y subunit gamma isoform X1 [K08066]
* CREB1 (101287685): cyclic AMP-responsive element-binding protein 1 isoform X2 [K05870]
* 101275987: MHC class II antigen [K06752]
* 101287624: MHC class II antigen [K06752]
* 101287882: MHC class II antigen [K06752]
* 101277081: MHC class II antigen [K06752]
* 101276823: MHC class II antigen [K06752]
* 101288385: MHC class II antigen [K06752]
* 101289225: MHC class II antigen [K06752]
* CD74 (101270971): HLA class II histocompatibility antigen gamma chain isoform X1 [K06505]
* CREBBP (101281894): CREB-binding protein isoform X2 [K04498; EC 2.3.1.48]
* EP300 (101287751): histone acetyltransferase p300 [K04498; EC 2.3.1.48]
* IL10 (101271889): interleukin-10 [K05443]
* IL10RA (101281088): interleukin-10 receptor subunit alpha isoform X1 [K05134]
* IL10RB (101283710): interleukin-10 receptor subunit beta isoform X1 [K05135]
* CTSS (101269523): cathepsin S [K01368; EC 3.4.22.27]
* 101283525: C-type lectin domain family 4 member E [K10059]
* FCER1G (101277161): high affinity immunoglobulin epsilon receptor subunit gamma [K07983]
* CLEC7A (101269997): C-type lectin domain family 7 member A isoform X1 [K10074]
* SRC (101275089): proto-oncogene tyrosine-protein kinase Src isoform X3 [K05704; EC 2.7.10.2]
* SYK (101281971): tyrosine-protein kinase SYK isoform X1 [K05855; EC 2.7.10.2]
* CARD9 (101284636): caspase recruitment domain-containing protein 9 isoform X2 [K12794]
* MALT1 (101272250): mucosa-associated lymphoid tissue lymphoma translocation protein 1 isoform X2 [K07369; EC 3.4.22.-]
* BCL10 (101279677): B-cell lymphoma/leukemia 10 [K07368]
* 105748039: LOW QUALITY PROTEIN: B-cell lymphoma/leukemia 10-like [K07368]
* NOD2 (101271819): nucleotide-binding oligomerization domain-containing protein 2 isoform X1 [K10165]
* RIPK2 (101273094): receptor-interacting serine/threonine-protein kinase 2 isoform X1 [K08846; EC 2.7.11.1]
* HSPA9 (101274472): stress-70 protein, mitochondrial [K04043]
* 101271413: LOW QUALITY PROTEIN: stress-70 protein, mitochondrial-like [K04043]
* HSPD1 (101289849): 60 kDa heat shock protein, mitochondrial isoform X2 [K04077; EC 5.6.1.7]
* 101274177: LOW QUALITY PROTEIN: 60 kDa heat shock protein, mitochondrial-like [K04077; EC 5.6.1.7]
* LBP (101277992): lipopolysaccharide-binding protein isoform X2 [K05399]
* TLR2 (101276053): toll-like receptor 2 [K10159]
* TLR1 (101280548): toll-like receptor 1 [K05398]
* TLR6 (125960249): toll-like receptor 6 [K10169]
* TLR4 (101282217): toll-like receptor 4 isoform X1 [K10160]
* CD14 (101283534): monocyte differentiation antigen CD14 [K04391]
* TIRAP (101284698): toll/interleukin-1 receptor domain-containing adapter protein [K05403]
* MYD88 (101278425): myeloid differentiation primary response protein MyD88 isoform X1 [K04729]
* IRAK4 (101283238): interleukin-1 receptor-associated kinase 4 isoform X1 [K04733; EC 2.7.11.1]
* IRAK1 (101280639): interleukin-1 receptor-associated kinase 1 isoform X2 [K04730; EC 2.7.11.1]
* IRAK2 (101273127): interleukin-1 receptor-associated kinase-like 2 isoform X1 [K04731; EC 2.7.11.1]
* TRAF6 (101277553): TNF receptor-associated factor 6 isoform X1 [K03175; EC 2.3.2.27]
* NFKB1 (101279857): nuclear factor NF-kappa-B p105 subunit isoform X1 [K02580]
* RELA (101270342): transcription factor p65 isoform X1 [K04735]
* MAPK13 (101269212): mitogen-activated protein kinase 13 isoform X7 [K04441; EC 2.7.11.24]
* MAPK14 (101269458): mitogen-activated protein kinase 14 isoform X1 [K04441; EC 2.7.11.24]
* 101287579: mitogen-activated protein kinase 12 isoform X6 [K04441; EC 2.7.11.24]
* 101287833: mitogen-activated protein kinase 11 isoform X5 [K04441; EC 2.7.11.24]
* MAPK1 (101273287): mitogen-activated protein kinase 1 isoform X1 [K04371; EC 2.7.11.24]
* MAPK3 (101289394): mitogen-activated protein kinase 3 [K04371; EC 2.7.11.24]
* MAPK9 (101287701): mitogen-activated protein kinase 9 isoform X5 [K04440; EC 2.7.11.24]
* MAPK10 (101277656): mitogen-activated protein kinase 10 isoform X4 [K04440; EC 2.7.11.24]
* MAPK8 (101281228): mitogen-activated protein kinase 8 isoform X2 [K04440; EC 2.7.11.24]
* NOS2 (101280638): nitric oxide synthase, inducible [K13241; EC 1.14.13.39]
* IL6 (101281783): LOW QUALITY PROTEIN: interleukin-6 [K05405]
* IL12A (101279088): interleukin-12 subunit alpha [K05406]
* IL12B (101272835): interleukin-12 subunit beta [K05425]
* IL18 (101271274): interleukin-18 isoform X1 [K05482]
* IL23A (101281838): interleukin-23 subunit alpha [K05426]
* IL1A (101272616): interleukin-1 alpha isoform X1 [K04383]
* IL1B (101284892): interleukin-1 beta isoform X2 [K04519]
* CEBPB (101287847): CCAAT/enhancer-binding protein beta [K10048]
* 101278254: CCAAT/enhancer-binding protein gamma [K10049]
* CEBPG (101273077): CCAAT/enhancer-binding protein gamma [K10049]
* 101289148: toll-like receptor 9 isoform X3 [K10161]
* 101274041: interferon alpha-1-like [K05414]
* 101275016: interferon alpha-1-like [K05414]
* 101275275: interferon alpha-1-like [K05414]
* 101287367: interferon alpha-3-like [K05414]
* 125964698: interferon alpha-1-like [K05414]
* 125964699: interferon alpha-1-like [K05414]
* 125964701: interferon alpha-3-like [K05414]
* 125964702: interferon alpha-3-like [K05414]
* 125964703: interferon alpha-3-like [K05414]
* IFNB1 (101289058): interferon beta [K05415]
* CD209 (101288338): CD209 antigen [K06563]
* ARHGEF12 (101272295): rho guanine nucleotide exchange factor 12 isoform X1 [K07532]
* RHOA (101273830): transforming protein RhoA [K04513]
* LSP1 (101274691): lymphocyte-specific protein 1 isoform X4 [K14957]
* PLK3 (101282052): serine/threonine-protein kinase PLK3 [K08862; EC 2.7.11.21]
* KSR1 (101281478): kinase suppressor of Ras 1 isoform X1 [K14958]
* RAF1 (101272984): RAF proto-oncogene serine/threonine-protein kinase isoform X1 [K04366; EC 2.7.11.1]
* TGFB1 (101286197): transforming growth factor beta-1 proprotein isoform X2 [K13375]
* TGFB2 (101276254): transforming growth factor beta-2 proprotein isoform X1 [K13376]
* TGFB3 (101289027): transforming growth factor beta-3 proprotein [K13377]
* 101284262: 25-hydroxyvitamin D-1 alpha hydroxylase, mitochondrial isoform X1 [K07438; EC 1.14.15.18]
* VDR (101277927): vitamin D3 receptor isoform X3 [K08539]
* 101282698: cathelicidin antimicrobial peptide [K13916]
* 101282948: cathelicidin antimicrobial peptide [K13916]
* 101280877: cathelicidin antimicrobial peptide [K13916]
* 117198145: cathelicidin antimicrobial peptide [K13916]
* C3 (101281425): complement C3 [K03990]
* CR1 (101290167): complement receptor type 1 isoform X1 [K04011]
* 101288051: integrin alpha-X isoform X1 [K06462]
* ITGB2 (101285903): integrin beta-2 isoform X3 [K06464]
* ITGAM (101287801): integrin alpha-M isoform X1 [K06461]
* PLA2R1 (101277808): secretory phospholipase A2 receptor isoform X1 [K06560]
* MRC1 (101285113): macrophage mannose receptor 1 isoform X1 [K06560]
* MRC2 (101273878): C-type mannose receptor 2 isoform X2 [K06560]
* SPHK2 (101289072): sphingosine kinase 2 isoform X1 [K04718; EC 2.7.1.91]
* SPHK1 (101286291): sphingosine kinase 1 isoform X2 [K04718; EC 2.7.1.91]
* CALML6 (101278649): calmodulin-like protein 6 [K02183]
* CALM2 (101273078): calmodulin-2 [K02183]
* CALM1 (101285814): calmodulin-1 [K02183]
* CALM3 (101279979): calmodulin-3 [K02183]
* 101282017: calmodulin-alpha-like isoform X1 [K02183]
* 105748632: LOW QUALITY PROTEIN: myosin light chain 1, skeletal muscle isoform-like [K02183]
* 101284096: calmodulin-1-like [K02183]
* 125961823: calmodulin-1-like [K02183]
* 125961824: calmodulin-1-like [K02183]
* 125961825: calmodulin-1-like [K02183]
* 125961826: calmodulin-1-like [K02183]
* 125961827: calmodulin-1-like [K02183]
* 125961828: calmodulin-1-like [K02183]
* PIK3C3 (101273072): phosphatidylinositol 3-kinase catalytic subunit type 3 isoform X2 [K00914; EC 2.7.1.137]
* RAB5A (101273864): ras-related protein Rab-5A isoform X1 [K07887]
* 101275059: ras-related protein Rab-5A-like [K07887]
* RAB5B (101289329): ras-related protein Rab-5B isoform X1 [K07888]
* RAB5C (101279258): ras-related protein Rab-5C [K07889]
* EEA1 (101290453): early endosome antigen 1 isoform X2 [K12478]
* RAB7A (101282879): ras-related protein Rab-7a [K07897; EC 3.6.5.2]
* CTSD (101280086): cathepsin D [K01379; EC 3.4.23.5]
* ATP6V0A4 (101282573): V-type proton ATPase 116 kDa subunit a 4 [K02154]
* ATP6V0A1 (101282363): V-type proton ATPase 116 kDa subunit a 1 isoform X2 [K02154]
* TCIRG1 (101271452): V-type proton ATPase 116 kDa subunit a 3 isoform X2 [K02154]
* ATP6V0A2 (101289177): V-type proton ATPase 116 kDa subunit a 2 isoform X2 [K02154]
* ATP6V0D2 (101288490): V-type proton ATPase subunit d 2 isoform X1 [K02146]
* ATP6V0D1 (101289188): V-type proton ATPase subunit d 1 isoform X1 [K02146]
* ATP6V1H (101283671): V-type proton ATPase subunit H isoform X1 [K02144]
* ATP6AP1 (101274418): V-type proton ATPase subunit S1 [K03662]
* ATP6V0C (101271760): V-type proton ATPase 16 kDa proteolipid subunit c isoform X1 [K02155]
* ATP6V0B (101286170): V-type proton ATPase 21 kDa proteolipid subunit c'' [K03661]
* LAMP2 (101287360): lysosome-associated membrane glycoprotein 2 isoform X3 [K06528]
* LAMP1 (101276949): lysosome-associated membrane glycoprotein 1 isoform X1 [K06528]
* PPP3CC (101271019): serine/threonine-protein phosphatase 2B catalytic subunit gamma isoform isoform X7 [K04348; EC 3.1.3.16]
* PPP3CA (101278517): protein phosphatase 3 catalytic subunit alpha isoform X3 [K04348; EC 3.1.3.16]
* PPP3CB (101286888): serine/threonine-protein phosphatase 2B catalytic subunit beta isoform isoform X7 [K04348; EC 3.1.3.16]
* PPP3R2 (105748080): LOW QUALITY PROTEIN: calcineurin subunit B type 2 [K06268]
* PPP3R1 (101272877): calcineurin subunit B type 1 [K06268]
* CORO1A (101288975): coronin-1A isoform X2 [K13882]
* 101283030: low affinity immunoglobulin gamma Fc region receptor II isoform X3 [K12560]
* 101270000: low affinity immunoglobulin gamma Fc region receptor III-A-like isoform X1 [K06463]
* 125964005: low affinity immunoglobulin gamma Fc region receptor III-A-like isoform X1 [K06463]

[Compounds on the reference map, across all species]
Calcium cation; Lipopolysaccharide; 1-Phosphatidyl-D-myo-inositol; Calcidiol; Calcitriol; 1-Phosphatidyl-1D-myo-inositol 3-phosphate; Sphingosine 1-phosphate; Trehalose-6,6'-dibehenate; Mycobacterial trehalose dimycolate; Lipomannan; Triacylated phosphatidyl-myo-inositol pentamannoside; Triacylated phosphatidyl-myo-inositol hexamannoside; Triacylated phosphatidyl-myo-inositol dimannoside; Tetraacylated phosphatidyl-myo-inositol dimannoside; Tetraacylated phosphatidyl-myo-inositol hexamannoside; Tetraacylated phosphatidyl-myo-inositol pentamannoside; Lipoarabinomannan; Mannose-capped lipoarabinomannan

[Related pathways]
* MAPK signaling pathway; Apoptosis; Antigen processing and presentation; Toll-like receptor signaling pathway; NOD-like receptor signaling pathway; JAK-STAT signaling pathway
